Protoporphyrin-IX biosynthesis in Candidatus Pseudothioglobus singularis PS1

Class: Porphyrin-containing compound metabolism. Proteins placed by automatic annotation (unreviewed entries).

Sub-pathway: 5-aminolevulinate from L-glutamyl-tRNA(Glu)
Step 1 of 2: glutamyl-tRNA reductase (EC 1.2.1.70). Genes: hemA (W908_02710, A0A0M4LCS8)
  (S)-4-amino-5-oxopentanoate + tRNA(Glu) + NADP(+) = L-glutamyl-tRNA(Glu) + NADPH + H(+) [RHEA:12344]
Step 2 of 2: glutamate-1-semialdehyde 2,1-aminomutase (EC 5.4.3.8). Genes: hemL (W908_01720, A0A0M4LZ77)
  (S)-4-amino-5-oxopentanoate = 5-aminolevulinate [RHEA:14265]

Sub-pathway: coproporphyrinogen-III from 5-aminolevulinate
Step 1 of 4: porphobilinogen synthase (EC 4.2.1.24). Genes: W908_03030 (A0A0M3T1V3)
  2 5-aminolevulinate = porphobilinogen + 2 H2O + H(+) [RHEA:24064]
Step 2 of 4: hydroxymethylbilane synthase (EC 2.5.1.61). Genes: hemC (W908_02400, A0A0M4LG45)
  4 porphobilinogen + H2O = hydroxymethylbilane + 4 NH4(+) [RHEA:13185]
Step 4 of 4: uroporphyrinogen decarboxylase (EC 4.1.1.37). Genes: hemE (W908_07905, A0A0M3T2B6)
  uroporphyrinogen III + 4 H(+) = coproporphyrinogen III + 4 CO2 [RHEA:19865]

Sub-pathway: protoporphyrinogen-IX from coproporphyrinogen-III (O2 route)
Step 1 of 1: coproporphyrinogen oxidase (EC 1.3.3.3). Genes: hemF (W908_04000, A0A0M3T1X0)
  coproporphyrinogen III + O2 + 2 H(+) = protoporphyrinogen IX + 2 CO2 + 2 H2O [RHEA:18257]

Sub-pathway: protoporphyrin-IX from protoporphyrinogen-IX
Step 1 of 1. Genes: W908_02415 (A0A0M3T1T1)
  protoporphyrinogen IX + 3 A = protoporphyrin IX + 3 AH2 [RHEA:62000]
